vitamin E biosynthesis (tocotrienols)

Organism: Zea mays CML277
Source: MaizeGDB_E2P2_CML277 E2P2 pathway table (computationally predicted pathway/genome database)

Reactions in order:
1. geranylgeranyl diphosphate + homogentisate + H+ => diphosphate + 2-methyl-6-geranylgeranyl-1,4-benzoquinol + CO2 (EC 2.5.1.116; RXN-14929)
   enzyme: homogentisate geranylgeranyltransferase, encoded by Zm00024ab123080, Zm00024ab395000
2. 2-methyl-6-geranylgeranyl-1,4-benzoquinol => δ-tocotrienol (EC 5.5.1.24; RXN-14921)
   enzyme: tocopherol cyclase, encoded by Zm00024ab241530
3. S-adenosyl-L-methionine + δ-tocotrienol => S-adenosyl-L-homocysteine + β-tocotrienol + H+ (EC 2.1.1.95; RXN-14919)
   enzyme: tocopherol C-methyltransferase, encoded by Zm00024ab141400, Zm00024ab255880, Zm00024ab400360
4. S-adenosyl-L-methionine + 2-methyl-6-geranylgeranyl-1,4-benzoquinol => S-adenosyl-L-homocysteine + 2,3-dimethyl-6-geranylgeranyl-1,4-benzoquinol + H+ (EC 2.1.1.295; RXN-14917)
   enzyme: 2-methyl-6-phytyl-1,4-hydroquinone methyltransferase, encoded by Zm00024ab032330
   follows step 1
5. 2,3-dimethyl-6-geranylgeranyl-1,4-benzoquinol => γ-tocotrienol (EC 5.5.1.24; RXN-14922)
   no enzyme is linked to this step in the database
6. S-adenosyl-L-methionine + γ-tocotrienol => S-adenosyl-L-homocysteine + α-tocotrienol + H+ (EC 2.1.1.95; RXN-14918)
   no enzyme is linked to this step in the database

Genes (7): Zm00024ab123080, Zm00024ab395000, Zm00024ab241530, Zm00024ab141400, Zm00024ab255880, Zm00024ab400360, Zm00024ab032330

Identifier: PWY-7436
Synonyms: tocotrienol biosynthesis
Pathway class: Quinol and Quinone Biosynthesis; Vitamin Biosynthesis
Linked pathways: geranylgeranyl diphosphate -> geranylgeranyl diphosphate biosynthesis; homogentisate -> L-phenylalanine biosynthesis III (cytosolic, plants) -> 4-hydroxyphenylpyruvate biosynthesis
Evidence in the reference record: experimental
References: PMID 8827691, 23733887, 12897790, 8464850, 21223386, 22763462, 18810749, 17110122, 526275

Summary (from the reference record of this pathway):
The term vitamin E (tocochromenols) is a collective term for the eight forms of tocotrienols and tocopherols, each existing as α, β, γ, and δ species. Structurally tocotrienols and tocopherols differ only in the degree of unsaturation of their side-chain. The tocotrienol chain comprises three trans-double bonds, whereas the tocopherol chain is fully saturated. In addition, the α, β, γ, and δ species of both compound groups vary in the methylation pattern of the chromanol ring [PMID 12897790]. The tocotrienols are mostly found in monocots and a few dicots [PMID 17110122] whereas tocopherols are wider spread in the plant kingdom and dominate in the dicots [PMID 8827691]. Tocotrienols are known as potent antioxidant and because of that have been appreciated for their nutritive value in human food and animal fodder [PMID 8464850]. Moreover, health-promoting assets of tocotrienols such as anticancer properties [PMID 22095072] made this compound group commercially interesting as nutraceuticals. The biosynthetic pathway of tocotrienols (this pathway) only differs in one step from the biosynthesis of tocopherols (see vitamin E biosynthesis (tocopherols)). The first committed step of the pathway catalyzed by the homogentisate geranylgeranyl transferase (HGGT) is characterized by the high acceptance of geranylgeranyl diphosphate over the similar phytyl diphosphate which leads the way into tocopherol biosynthesis [PMID 12897790, 21223386]. All other enzymes after this step, i.e. tocopherol cyclases [PMID 18810749, 23733887] and tocopherol methyltransferases [PMID 22763462] can work with either one of the precursors and produce either tocotrienols, tocopherols or a mixture of both. This could also be demonstrated by introducing barley HGGT to species which do not produce tocotrienols, e.g. Arabidopsis, corn and tobacco. As a result of the transformation the transgenic plants produced predominantly tocotrienols and enhanced the overall production of vitamin E in those species [PMID 12897790, 21223386, 18810749, 526275].
